A KEGG organism pathway
Organism: Gimesia fumaroli (Prokaryotes > Bacteria > Planctomycetota > Gimesia)
Genes are placed on KEGG's reference pathway by orthology. The organism may not use every step.

Reactions
di-trans,poly-cis-Undecaprenyl diphosphate => di-trans,poly-cis-Undecaprenyl phosphate. di-trans,poly-cis-Undecaprenyl diphosphate + H2O <=> di-trans,poly-cis-Undecaprenyl phosphate + Orthophosphate (R05627, EC 3.6.1.27). Catalysed by undecaprenyl-diphosphatase: uppP (Enr17x_35860).
UDP-N-acetyl-D-glucosamine + di-trans,poly-cis-Undecaprenyl phosphate => N-Acetyl-alpha-D-glucosaminyl-diphospho-ditrans,octacis-undecaprenol. UDP-N-acetyl-D-glucosamine + di-trans,poly-cis-Undecaprenyl phosphate <=> N-Acetyl-alpha-D-glucosaminyl-diphospho-ditrans,octacis-undecaprenol + UMP (R12859, EC 2.7.8.33). Catalysed by UDP-GlcNAc:undecaprenyl-phosphate/decaprenyl-phosphate GlcNAc-1-phosphate transferase: Enr17x_13430.

The pathway described above: Teichoic acid biosynthesis - Gimesia fumaroli
KEGG pathway gfm00552
Class: Metabolism > Glycan biosynthesis and metabolism
